MapMan bin: RNA processing > pre-mRNA splicing > U12-type-intron-specific minor spliceosome > U11/U12 small nuclear ribonucleoprotein particle (snRNP)
Species: Musa acuminata
Database: MapMan bin assignment (PLAZA 5.0)
Identifier: 16.2.4.2
Parent bin: RNA processing > pre-mRNA splicing > U12-type-intron-specific minor spliceosome
Child terms with annotated genes: RNA processing > pre-mRNA splicing > U12-type-intron-specific minor spliceosome > U11/U12 small nuclear ribonucleoprotein particle (snRNP) > protein factor (U11/U12-20K) (1); RNA processing > pre-mRNA splicing > U12-type-intron-specific minor spliceosome > U11/U12 small nuclear ribonucleoprotein particle (snRNP) > protein factor (U11/U12-25K) (1); RNA processing > pre-mRNA splicing > U12-type-intron-specific minor spliceosome > U11/U12 small nuclear ribonucleoprotein particle (snRNP) > RNA chaperone (U11/U12-31K) (1); RNA processing > pre-mRNA splicing > U12-type-intron-specific minor spliceosome > U11/U12 small nuclear ribonucleoprotein particle (snRNP) > protein factor (U11/U12-65K) (1)

RNA processing > pre-mRNA splicing > U12-type-intron-specific minor spliceosome > U11/U12 small nuclear ribonucleoprotein particle (snRNP) > protein factor (U11/U12-20K) (1):
Ma00_g03940

RNA processing > pre-mRNA splicing > U12-type-intron-specific minor spliceosome > U11/U12 small nuclear ribonucleoprotein particle (snRNP) > protein factor (U11/U12-25K) (1):
Ma08_g14250

RNA processing > pre-mRNA splicing > U12-type-intron-specific minor spliceosome > U11/U12 small nuclear ribonucleoprotein particle (snRNP) > RNA chaperone (U11/U12-31K) (1):
Ma03_g13700

RNA processing > pre-mRNA splicing > U12-type-intron-specific minor spliceosome > U11/U12 small nuclear ribonucleoprotein particle (snRNP) > protein factor (U11/U12-65K) (1):
Ma09_g17030
